Organism: Oryza sativa Japonica Group
Source: MapMan bin assignment (MapMan store resource 541)

Genes assigned to this bin (2):
- LOC4349591 (phosphoglucan phosphatase LSF2, chloroplastic)
- LOC4351304 (phosphoglucan phosphatase LSF2, chloroplastic)

MapMan bin: Carbohydrate metabolism > starch metabolism > degradation > dephosphorylation > phosphoglucan phosphatase (LSF2)
Identifier: 3.2.3.2.2
Parent bin: Carbohydrate metabolism > starch metabolism > degradation > dephosphorylation
